EMBL GEMs Streptomyces pluripotens MUSC 135: Glyoxylate and dicarboxylate metabolism
Organism: Streptomyces pluripotens MUSC 135
4 reactions and 6 genes.
The model file names no subsystems; reactions are grouped by the subsystem or pathway that their identifiers have in BiGG, VMH, KEGG or MetaCyc, so a group may be only a fragment of its pathway.

1. Glycolate oxidase (GLYCTO1), EC 1.1.3.15
   Glycolate + O2 => Glyoxylate + Hydrogen peroxide  (cytosol)
   Genes: WP_039657707.1 or WP_043433092.1

2. Glyoxylate oxidase (GLXO1)
   Glyoxylate + H2O + Nicotinamide adenine dinucleotide => 2 H+ + Nicotinamide adenine dinucleotide - reduced + Oxalate  (cytosol)
   Genes: WP_039652184.1 or WP_039652964.1 or WP_039654257.1

3. Serine-glyoxilate aminotransferase (SPT_syn), EC 2.6.1.45
   Glyoxylate + L-Serine <=> Glycine + Hydroxypyruvate  (cytosol)

4. Glycine oxidase (GLYO1), EC 1.4.3.19, 1.4.3.3
   Glycine + H2O + O2 => Glyoxylate + Hydrogen peroxide + Ammonium  (cytosol)
   Genes: WP_052269665.1

Genes: WP_039652184.1, WP_039652964.1, WP_039654257.1, WP_039657707.1, WP_043433092.1, WP_052269665.1